DNA replication in Medicago truncatula

Class: Genetic information processing. Proteins placed by automatic annotation (unreviewed entries).

Member: ribonucleoside-diphosphate reductase (EC 1.17.4.1). Genes: MTR_8g092510 (G7LC83), MTR_3g009480 (A0A072UTF3)
  a 2'-deoxyribonucleoside 5'-diphosphate + [thioredoxin]-disulfide + H2O = a ribonucleoside 5'-diphosphate + [thioredoxin]-dithiol [RHEA:23252]
Other members. Genes: MTR_8g092500 (G7LC82)
